Phosphotransferase system (PTS) - Idiomarina piscisalsi
KEGG pathway ipi02060
Organism: Idiomarina piscisalsi (Prokaryotes > Bacteria > other Gammaproteobacteria > Idiomarina)
Derived from the reference map by orthology, which does not show that the pathway is active here.
Class: Environmental Information Processing > Membrane transport

[Interactions and regulation (reference wiring, genes placed by orthology)]
- Nitrogen is linked to ptsN (relation type not given).

[Genes]
- CEW91_10085: hypothetical protein [K08484; EC 2.7.3.9]
- ptsN (CEW91_10700): PTS IIA-like nitrogen-regulatory protein PtsN [K02806; EC 2.7.1.-]
